Organism: Allium sativum
Source: MapMan bin assignment (PLAZA 5.0)

Genes assigned to this bin (2):
- Asa7G02108
- Asa8G04293

MapMan bin: Protein translocation > nucleus > nucleocytoplasmic transport > cargo receptor activities > transport karyopherin (TNPO3)
Identifier: 23.5.1.2.15
Parent bin: Protein translocation > nucleus > nucleocytoplasmic transport > cargo receptor activities
